Pathway: Aminoacyl-tRNA biosynthesis - Burkholderia pyrrocinia
KEGG pathway bpyr00970
Organism: Burkholderia pyrrocinia (Prokaryotes > Bacteria > Betaproteobacteria > Burkholderia)
Derived from the reference map by orthology, which does not show that the pathway is active here.
Class: Genetic Information Processing > Translation

## Reactions
- L-Tyrosine => L-Tyrosyl-tRNA(Tyr). ATP + L-Tyrosine + tRNA(Tyr) <=> AMP + Diphosphate + L-Tyrosyl-tRNA(Tyr) (R02918, EC 6.1.1.1). Catalysed by tyrosyl-tRNA synthetase: ABD05_08990.
- L-Alanine => L-Alanyl-tRNA. ATP + L-Alanine + tRNA(Ala) <=> AMP + Diphosphate + L-Alanyl-tRNA (R03038, EC 6.1.1.7). Catalysed by alanyl-tRNA synthetase: ABD05_12860.
- L-Arginine => L-Arginyl-tRNA(Arg). ATP + L-Arginine + tRNA(Arg) <=> AMP + Diphosphate + L-Arginyl-tRNA(Arg) (R03646, EC 6.1.1.19). Catalysed by arginyl-tRNA synthetase: argS (ABD05_04640).
- L-Asparaginyl-tRNA(Asn) => L-Aspartyl-tRNA(Asn). L-Asparaginyl-tRNA(Asn) + L-Glutamate + Orthophosphate + ADP <=> L-Aspartyl-tRNA(Asn) + L-Glutamine + ATP + H2O (R04212, EC 6.3.5.6). Catalysed by aspartyl-tRNA(Asn)/glutamyl-tRNA(Gln) amidotransferase subunit A: ABD05_05595, ABD05_10715; aspartyl-tRNA(Asn)/glutamyl-tRNA(Gln) amidotransferase subunit B: gatB (ABD05_05590); aspartyl-tRNA(Asn)/glutamyl-tRNA(Gln) amidotransferase subunit C: ABD05_05600.
- L-Cysteine => L-Cysteinyl-tRNA(Cys). ATP + L-Cysteine + tRNA(Cys) <=> AMP + Diphosphate + L-Cysteinyl-tRNA(Cys) (R03650, EC 6.1.1.16). Catalysed by cysteinyl-tRNA synthetase: ABD05_00315.
- L-Glutamine => Glutaminyl-tRNA. ATP + L-Glutamine + tRNA(Gln) <=> AMP + Diphosphate + Glutaminyl-tRNA (R03652, EC 6.1.1.18). Catalysed by glutaminyl-tRNA synthetase: ABD05_12840.
- Glutaminyl-tRNA => L-Glutamyl-tRNA(Gln). Glutaminyl-tRNA + L-Glutamate + Orthophosphate + ADP <=> L-Glutamyl-tRNA(Gln) + L-Glutamine + ATP + H2O (R03905, EC 6.3.5.7). Catalysed by aspartyl-tRNA(Asn)/glutamyl-tRNA(Gln) amidotransferase subunit A: ABD05_05595, ABD05_10715; aspartyl-tRNA(Asn)/glutamyl-tRNA(Gln) amidotransferase subunit B: gatB; aspartyl-tRNA(Asn)/glutamyl-tRNA(Gln) amidotransferase subunit C: ABD05_05600.
- Glycine => Glycyl-tRNA(Gly). ATP + Glycine + tRNA(Gly) <=> AMP + Diphosphate + Glycyl-tRNA(Gly) (R03654, EC 6.1.1.14). Catalysed by glycyl-tRNA synthetase beta chain: ABD05_03530.
- L-Histidine => L-Histidyl-tRNA(His). ATP + L-Histidine + tRNA(His) <=> AMP + Diphosphate + L-Histidyl-tRNA(His) (R03655, EC 6.1.1.21). Catalysed by histidyl-tRNA synthetase: ABD05_15235.
- L-Isoleucine => L-Isoleucyl-tRNA(Ile). ATP + L-Isoleucine + tRNA(Ile) <=> AMP + Diphosphate + L-Isoleucyl-tRNA(Ile) (R03656, EC 6.1.1.5). Catalysed by isoleucyl-tRNA synthetase: ABD05_02610.
- L-Leucine => L-Leucyl-tRNA. ATP + L-Leucine + tRNA(Leu) <=> AMP + Diphosphate + L-Leucyl-tRNA (R03657, EC 6.1.1.4). Catalysed by leucyl-tRNA synthetase: leuS (ABD05_08840).
- L-Lysine => L-Lysyl-tRNA. ATP + L-Lysine + tRNA(Lys) <=> AMP + Diphosphate + L-Lysyl-tRNA (R03658, EC 6.1.1.6). Catalysed by lysyl-tRNA synthetase, class II: ABD05_00505.
- L-Methionine => L-Methionyl-tRNA. ATP + L-Methionine + tRNA(Met) <=> AMP + Diphosphate + L-Methionyl-tRNA (R03659, EC 6.1.1.10). Catalysed by methionyl-tRNA synthetase: ABD05_02225.
- L-Methionyl-tRNA + 10-Formyltetrahydrofolate <=> Tetrahydrofolate + N-Formylmethionyl-tRNA (R03940, EC 2.1.2.9). Catalysed by methionyl-tRNA formyltransferase: ABD05_05690, ABD05_15465.
- L-Phenylalanine => L-Phenylalanyl-tRNA(Phe). ATP + L-Phenylalanine + tRNA(Phe) <=> AMP + Diphosphate + L-Phenylalanyl-tRNA(Phe) (R03660, EC 6.1.1.20). Catalysed by phenylalanyl-tRNA synthetase alpha chain: ABD05_13185; phenylalanyl-tRNA synthetase beta chain: ABD05_13190.
- L-Proline => L-Prolyl-tRNA(Pro). ATP + L-Proline + tRNA(Pro) <=> AMP + Diphosphate + L-Prolyl-tRNA(Pro) (R03661, EC 6.1.1.15). Catalysed by prolyl-tRNA synthetase: ABD05_08535.
- L-Serine => L-Seryl-tRNA(Ser). ATP + L-Serine + tRNA(Ser) <=> AMP + Diphosphate + L-Seryl-tRNA(Ser) (R03662, EC 6.1.1.11). Catalysed by seryl-tRNA synthetase: ABD05_10455.
- L-Threonine => L-Threonyl-tRNA(Thr). ATP + L-Threonine + tRNA(Thr) <=> AMP + Diphosphate + L-Threonyl-tRNA(Thr) (R03663, EC 6.1.1.3). Catalysed by threonyl-tRNA synthetase: ABD05_13165.
- L-Tryptophan => L-Tryptophanyl-tRNA(Trp). ATP + L-Tryptophan + tRNA(Trp) <=> AMP + Diphosphate + L-Tryptophanyl-tRNA(Trp) (R03664, EC 6.1.1.2). Catalysed by tryptophanyl-tRNA synthetase: ABD05_00400, ABD05_31860.
- L-Valine => L-Valyl-tRNA(Val). ATP + L-Valine + tRNA(Val) <=> AMP + Diphosphate + L-Valyl-tRNA(Val) (R03665, EC 6.1.1.9). Catalysed by valyl-tRNA synthetase: ABD05_13020.
- L-Aspartate => L-Aspartyl-tRNA(Asp). tRNA(Asp) + L-Aspartate + ATP <=> L-Aspartyl-tRNA(Asp) + Diphosphate + AMP (R05577, EC 6.1.1.12). Catalysed by aspartyl-tRNA synthetase: ABD05_03645.
- L-Glutamate => L-Glutamyl-tRNA(Glu). tRNA(Glu) + L-Glutamate + ATP <=> L-Glutamyl-tRNA(Glu) + Diphosphate + AMP (R05578, EC 6.1.1.17). Catalysed by glutamyl-tRNA synthetase: ABD05_00215.
- L-Serine => L-Seryl-tRNA(Sec). ATP + L-Serine + tRNA(Sec) <=> AMP + Diphosphate + L-Seryl-tRNA(Sec) (R08218, EC 6.1.1.11). Catalysed by seryl-tRNA synthetase: ABD05_10455.
- L-Seryl-tRNA(Sec) => L-Selenocysteinyl-tRNA(Sec). L-Seryl-tRNA(Sec) + Selenophosphoric acid <=> L-Selenocysteinyl-tRNA(Sec) + Orthophosphate (R08219, EC 2.9.1.1). Catalysed by L-seryl-tRNA(Ser) seleniumtransferase: ABD05_16690.

## Other genes on the map
- ABD05_00210: tRNA-Ala [K14218]
- ABD05_01105: tRNA-Ala [K14218]
- ABD05_07080: tRNA-Ala [K14218]
- ABD05_07285: tRNA-Ala [K14218]
- ABD05_08310: tRNA-Ala [K14218]
- ABD05_23110: tRNA-Ala [K14218]
- ABD05_34675: tRNA-Ala [K14218]
- ABD05_01855: tRNA-Arg [K14219]
- ABD05_06785: tRNA-Arg [K14219]
- ABD05_10580: tRNA-Arg [K14219]
- ABD05_10585: tRNA-Arg [K14219]
- ABD05_10590: tRNA-Arg [K14219]
- ABD05_12355: tRNA-Arg [K14219]
- ABD05_11105: tRNA-Asn [K14220]
- ABD05_11110: tRNA-Asn [K14220]
- ABD05_00180: tRNA-Asp [K14221]
- ABD05_00190: tRNA-Asp [K14221]
- ABD05_00200: tRNA-Asp [K14221]
- ABD05_15800: tRNA-Asp [K14221]
- ABD05_11355: tRNA-Cys [K14222]
- ABD05_04045: tRNA-Gln [K14223]
- ABD05_00185: tRNA-Glu [K14224]
- ABD05_00195: tRNA-Glu [K14224]
- ABD05_00205: tRNA-Glu [K14224]
- ABD05_07310: tRNA-Gly [K14225]
- ABD05_10215: tRNA-Gly [K14225]
- ABD05_11340: tRNA-Gly [K14225]
- ABD05_11345: tRNA-Gly [K14225]
- ABD05_11350: tRNA-Gly [K14225]
- ABD05_13670: tRNA-His [K14226]
- ABD05_01110: tRNA-Ile [K14227]
- ABD05_07280: tRNA-Ile [K14227]
- ABD05_08305: tRNA-Ile [K14227]
- ABD05_23105: tRNA-Ile [K14227]
- ABD05_34670: tRNA-Ile [K14227]
- ABD05_01280: tRNA-Leu [K14228]
- ABD05_02440: tRNA-Leu [K14228]
- ABD05_13520: tRNA-Leu [K14228]
- ABD05_13530: tRNA-Leu [K14228]
- ABD05_13545: tRNA-Leu [K14228]
- ABD05_15875: tRNA-Leu [K14228]
- ABD05_24355: tRNA-Leu [K14228]
- ABD05_05735: tRNA-Lys [K14229]
- ABD05_09585: tRNA-Lys [K14229]
- ABD05_00635: tRNA-Met [K14230]
- ABD05_03310: tRNA-Met [K14230]
- ABD05_13610: tRNA-Met [K14230]
- ABD05_17210: tRNA-Met [K14230]
- ABD05_05655: tRNA-Phe [K14231]
- ABD05_08495: tRNA-Pro [K14232]
- ABD05_12305: tRNA-Pro [K14232]
- ABD05_13220: tRNA-Pro [K14232]
- ABD05_00290: tRNA-Ser [K14233]
- ABD05_00930: tRNA-Ser [K14233]
- ABD05_10460: tRNA-Ser [K14233]
- ABD05_10540: tRNA-Ser [K14233]
- ABD05_07315: tRNA-Thr [K14234]
- ABD05_07890: tRNA-Thr [K14234]
- ABD05_10665: tRNA-Thr [K14234]
- ABD05_07325: tRNA-Trp [K14235]
- ABD05_07305: tRNA-Tyr [K14236]
- ABD05_00725: tRNA-Val [K14237]
- ABD05_06145: tRNA-Val [K14237]
- ABD05_13160: tRNA-Val [K14237]
- ABD05_15805: tRNA-Val [K14237]
- ABD05_16680: tRNA-Sec [K14238]
